A KEGG organism pathway
Organism: Candidatus Erwinia haradaeae (Prokaryotes > Bacteria > Enterobacteria > Erwinia)
Derived from the reference map by orthology, which does not show that the pathway is active here.

Reaction sequence 1
1) 5-Phospho-alpha-D-ribose 1-diphosphate + L-Glutamine => 5-Phosphoribosylamine. 5-Phosphoribosylamine + Diphosphate + L-Glutamate <=> L-Glutamine + 5-Phospho-alpha-D-ribose 1-diphosphate + H2O (R01072, EC 2.4.2.14). Catalysed by amidophosphoribosyltransferase: purF (ERCIPSTX3056_235).
2) 5-Phosphoribosylamine => 5'-Phosphoribosylglycinamide. ATP + 5-Phosphoribosylamine + Glycine <=> ADP + Orthophosphate + 5'-Phosphoribosylglycinamide (R04144, EC 6.3.4.13). Catalysed by phosphoribosylamine---glycine ligase: purD (ERCIPSTX3056_494).
3) 5'-Phosphoribosylglycinamide => 5'-Phosphoribosyl-N-formylglycinamide. 10-Formyltetrahydrofolate + 5'-Phosphoribosylglycinamide <=> Tetrahydrofolate + 5'-Phosphoribosyl-N-formylglycinamide (R04325, EC 2.1.2.2). Catalysed by phosphoribosylglycinamide formyltransferase 1: purN (ERCIPSTX3056_017).
4) 5'-Phosphoribosyl-N-formylglycinamide => 2-(Formamido)-N1-(5'-phosphoribosyl)acetamidine. ATP + 5'-Phosphoribosyl-N-formylglycinamide + L-Glutamine + H2O <=> ADP + Orthophosphate + 2-(Formamido)-N1-(5'-phosphoribosyl)acetamidine + L-Glutamate (R04463, EC 6.3.5.3). Catalysed by phosphoribosylformylglycinamidine synthase: purL (ERCIPSTX3056_011).
5) 2-(Formamido)-N1-(5'-phosphoribosyl)acetamidine => Aminoimidazole ribotide. ATP + 2-(Formamido)-N1-(5'-phosphoribosyl)acetamidine <=> ADP + Orthophosphate + Aminoimidazole ribotide (R04208, EC 6.3.3.1). Catalysed by phosphoribosylformylglycinamidine cyclo-ligase: purM (ERCIPSTX3056_016).
6) Aminoimidazole ribotide => 5-Carboxyamino-1-(5-phospho-D-ribosyl)imidazole. ATP + Aminoimidazole ribotide + HCO3- <=> ADP + Orthophosphate + 5-Carboxyamino-1-(5-phospho-D-ribosyl)imidazole (R07404, EC 6.3.4.18). Catalysed by 5-(carboxyamino)imidazole ribonucleotide synthase: purK (ERCIPSTX3056_333).
7) 5-Carboxyamino-1-(5-phospho-D-ribosyl)imidazole <=> 1-(5-Phospho-D-ribosyl)-5-amino-4-imidazolecarboxylate (R07405, EC 5.4.99.18). Catalysed by 5-(carboxyamino)imidazole ribonucleotide mutase: purE (ERCIPSTX3056_334).
8) 1-(5-Phospho-D-ribosyl)-5-amino-4-imidazolecarboxylate <=> 1-(5'-Phosphoribosyl)-5-amino-4-(N-succinocarboxamide)-imidazole. ATP + 1-(5-Phospho-D-ribosyl)-5-amino-4-imidazolecarboxylate + L-Aspartate <=> ADP + Orthophosphate + 1-(5'-Phosphoribosyl)-5-amino-4-(N-succinocarboxamide)-imidazole (R04591, EC 6.3.2.6). Catalysed by phosphoribosylaminoimidazole-succinocarboxamide synthase: purC (ERCIPSTX3056_052).
9) 1-(5'-Phosphoribosyl)-5-amino-4-(N-succinocarboxamide)-imidazole <=> 1-(5'-Phosphoribosyl)-5-amino-4-imidazolecarboxamide. 1-(5'-Phosphoribosyl)-5-amino-4-(N-succinocarboxamide)-imidazole <=> Fumarate + 1-(5'-Phosphoribosyl)-5-amino-4-imidazolecarboxamide (R04559, EC 4.3.2.2). Catalysed by adenylosuccinate lyase: purB (ERCIPSTX3056_623).
10) 1-(5'-Phosphoribosyl)-5-amino-4-imidazolecarboxamide => 1-(5'-Phosphoribosyl)-5-formamido-4-imidazolecarboxamide. 10-Formyltetrahydrofolate + 1-(5'-Phosphoribosyl)-5-amino-4-imidazolecarboxamide <=> Tetrahydrofolate + 1-(5'-Phosphoribosyl)-5-formamido-4-imidazolecarboxamide (R04560, EC 2.1.2.3). Catalysed by phosphoribosylaminoimidazolecarboxamide formyltransferase / IMP cyclohydrolase: purH (ERCIPSTX3056_495).
11) 1-(5'-Phosphoribosyl)-5-formamido-4-imidazolecarboxamide <=> IMP. IMP + H2O <=> 1-(5'-Phosphoribosyl)-5-formamido-4-imidazolecarboxamide (R01127, EC 3.5.4.10). Catalysed by phosphoribosylaminoimidazolecarboxamide formyltransferase / IMP cyclohydrolase: purH.

Reaction sequence 2
1) IMP => Xanthosine 5'-phosphate. IMP + NAD+ + H2O <=> Xanthosine 5'-phosphate + NADH + H+ (R01130, EC 1.1.1.205). Catalysed by IMP dehydrogenase: guaB (ERCIPSTX3056_126).
2) Xanthosine 5'-phosphate => GMP. ATP + Xanthosine 5'-phosphate + Ammonia <=> AMP + Diphosphate + GMP (R01230, EC 6.3.5.2). Catalysed by GMP synthase (glutamine-hydrolysing): guaA (ERCIPSTX3056_125). Alternatively: ATP + Xanthosine 5'-phosphate + L-Glutamine + H2O <=> AMP + Diphosphate + GMP + L-Glutamate (R01231, EC 6.3.5.2). Catalysed by GMP synthase (glutamine-hydrolysing): guaA.
3) GMP <=> GDP. ATP + GMP <=> ADP + GDP (R00332, EC 2.7.4.8). Catalysed by guanylate kinase: gmk (ERCIPSTX3056_627).
4) GDP <=> GTP. ATP + GDP <=> ADP + GTP (R00330, EC 2.7.4.6). Catalysed by nucleoside-diphosphate kinase: ndk (ERCIPSTX3056_500).

Reaction sequence 3
1) IMP => N6-(1,2-Dicarboxyethyl)-AMP. GTP + IMP + L-Aspartate <=> GDP + Orthophosphate + N6-(1,2-Dicarboxyethyl)-AMP (R01135, EC 6.3.4.4). Catalysed by adenylosuccinate synthase: purA (ERCIPSTX3056_099).
2) N6-(1,2-Dicarboxyethyl)-AMP => AMP. N6-(1,2-Dicarboxyethyl)-AMP <=> Fumarate + AMP (R01083, EC 4.3.2.2). Catalysed by adenylosuccinate lyase: purB.
3) AMP <=> ADP. ATP + AMP <=> 2 ADP (R00127, EC 2.7.4.3). Catalysed by adenylate kinase: adk (ERCIPSTX3056_365).
4) ADP <=> ATP. ATP + NDP <=> ADP + Nucleoside triphosphate (R00331, EC 2.7.4.6). Catalysed by nucleoside-diphosphate kinase: ndk.

Reaction sequence 4
1) ADP => dADP. dADP + Thioredoxin disulfide + H2O <=> Thioredoxin + ADP (R02017, EC 1.17.4.1). Catalysed by ribonucleoside-diphosphate reductase alpha chain: nrdA (ERCIPSTX3056_146); ribonucleoside-diphosphate reductase beta chain: nrdB (ERCIPSTX3056_145).
2) dADP <=> dATP. ATP + dADP <=> ADP + dATP (R01137, EC 2.7.4.6). Catalysed by nucleoside-diphosphate kinase: ndk.
3) New starting compound: GDP => dGDP. dGDP + Thioredoxin disulfide + H2O <=> GDP + Thioredoxin (R02019, EC 1.17.4.1). Catalysed by ribonucleoside-diphosphate reductase alpha chain: nrdA; ribonucleoside-diphosphate reductase beta chain: nrdB.
4) dGDP <=> dGTP. ATP + dGDP <=> ADP + dGTP (R01857, EC 2.7.4.6). Catalysed by nucleoside-diphosphate kinase: ndk.
5) New starting compound: CDP => dCDP. dCDP + Thioredoxin disulfide + H2O <=> Thioredoxin + CDP (R02024, EC 1.17.4.1). Catalysed by ribonucleoside-diphosphate reductase alpha chain: nrdA; ribonucleoside-diphosphate reductase beta chain: nrdB.
6) dCDP => dCTP. ATP + dCDP <=> ADP + dCTP (R02326, EC 2.7.4.6). Catalysed by nucleoside-diphosphate kinase: ndk.
7) New starting compound: UDP => dUDP. dUDP + Thioredoxin disulfide + H2O <=> Thioredoxin + UDP (R02018, EC 1.17.4.1). Catalysed by ribonucleoside-diphosphate reductase alpha chain: nrdA; ribonucleoside-diphosphate reductase beta chain: nrdB.
8) dUDP => dUTP. ATP + dUDP <=> ADP + dUTP (R02331, EC 2.7.4.6). Catalysed by nucleoside-diphosphate kinase: ndk.

Further reactions
* D-Ribose 5-phosphate => 5-Phospho-alpha-D-ribose 1-diphosphate. ATP + D-Ribose 5-phosphate <=> AMP + 5-Phospho-alpha-D-ribose 1-diphosphate (R01049, EC 2.7.6.1). Catalysed by ribose-phosphate pyrophosphokinase: prs (ERCIPSTX3056_403).
* dAMP <=> dADP. ATP + dAMP <=> ADP + dADP (R01547, EC 2.7.4.3). Catalysed by adenylate kinase: adk.
* P1,P4-Bis(5'-adenosyl)tetraphosphate => ADP. P1,P4-Bis(5'-adenosyl)tetraphosphate + H2O <=> 2 ADP (R00125, EC 3.6.1.41). Catalysed by bis(5'-nucleosyl)-tetraphosphatase (symmetrical): apaH (ERCIPSTX3056_006).
* dGMP <=> dGDP. ATP + dGMP <=> ADP + dGDP (R02090, EC 2.7.4.8). Catalysed by guanylate kinase: gmk.
* N6-Succino-2-amino-2'-deoxyadenylate => dZMP. N6-Succino-2-amino-2'-deoxyadenylate <=> dZMP + Fumarate (R12851, EC 4.3.2.2). Catalysed by adenylosuccinate lyase: purB.
* dZMP => dZDP. dZMP + ATP <=> dZDP + ADP (R12852, EC 2.7.4.8). Catalysed by guanylate kinase: gmk.
* dZDP => dZTP. dZDP + ATP <=> dZTP + ADP (R12853, EC 2.7.4.6). Catalysed by nucleoside-diphosphate kinase: ndk.
* IDP <=> ITP. ATP + IDP <=> ADP + ITP (R00722, EC 2.7.4.6). Catalysed by nucleoside-diphosphate kinase: ndk.
* alpha-D-Ribose 1-phosphate <=> D-Ribose 5-phosphate (R01057, EC 5.4.2.2). Catalysed by phosphoglucomutase: pgm (ERCIPSTX3056_170).
* dIDP <=> dITP. ATP + dIDP <=> ADP + dITP (R03530, EC 2.7.4.6). Catalysed by nucleoside-diphosphate kinase: ndk.
* Sulfate => Adenylyl sulfate. ATP + Sulfate <=> Diphosphate + Adenylyl sulfate (R00529, EC 2.7.7.4). Catalysed by sulfate adenylyltransferase subunit 1: cysN (ERCIPSTX3056_607); sulfate adenylyltransferase subunit 2: cysD (ERCIPSTX3056_606).
* Adenylyl sulfate => 3'-Phosphoadenylyl sulfate. ATP + Adenylyl sulfate <=> ADP + 3'-Phosphoadenylyl sulfate (R00509, EC 2.7.1.25). Catalysed by adenylylsulfate kinase: cysC (ERCIPSTX3056_608).

This pathway is Purine metabolism - Candidatus Erwinia haradaeae.
KEGG pathway ehd00230
Class: Metabolism > Nucleotide metabolism

Modules complete in this genome
* De novo purine biosynthesis, PRPP + glutamine => IMP (M00048)
* Adenine ribonucleotide biosynthesis, IMP => ADP,ATP (M00049)
* Guanine ribonucleotide biosynthesis, IMP => GDP,GTP (M00050)
* Deoxyribonucleotide biosynthesis, ADP/GDP/CDP/UDP => dATP/dGTP/dCTP/dUTP (M00053)
* PRPP biosynthesis, ribose-5P => PRPP (M00005)
